GMP biosynthesis via salvage pathway in Salmonella enterica subsp. enterica serovar Poona

Class: Purine metabolism. Proteins placed by automatic annotation (unreviewed entries).

Sub-pathway: GMP from guanine
Step 1 of 1: hypoxanthine phosphoribosyltransferase (EC 2.4.2.8); xanthine phosphoribosyltransferase (EC 2.4.2.22). Genes: gpt (C9F07_25745, A0A4Z0L0H7)
  GMP + diphosphate = guanine + 5-phospho-alpha-D-ribose 1-diphosphate [RHEA:25424]
  IMP + diphosphate = hypoxanthine + 5-phospho-alpha-D-ribose 1-diphosphate [RHEA:17973]
  XMP + diphosphate = xanthine + 5-phospho-alpha-D-ribose 1-diphosphate [RHEA:10800]
